Pyruvate fermentation to lactate in Thermanaerothrix daxensis

Class: Fermentation. Proteins placed by automatic annotation (unreviewed entries).

Sub-pathway: (S)-lactate from pyruvate
Step 1 of 1: L-lactate dehydrogenase (EC 1.1.1.27). Genes: ldh (SE15_03850, A0A0P6YH35)
  (S)-lactate + NAD(+) = pyruvate + NADH + H(+) [RHEA:23444]
